GMP biosynthesis in Aedoeadaptatus coxii

Class: Purine metabolism. Proteins placed by automatic annotation (unreviewed entries).

Sub-pathway: GMP from XMP (L-Gln route)
Step 1 of 1: GMP synthase (glutamine-hydrolyzing) (EC 6.3.5.2). Genes: guaA (HMPREF1863_00031, A0A134ALH4)
  XMP + L-glutamine + ATP + H2O = GMP + L-glutamate + AMP + diphosphate + 2 H(+) [RHEA:11680]
